Nucleotide excision repair - Corynebacterium uberis
KEGG pathway cuw03420
Organism: Corynebacterium uberis (Prokaryotes > Bacteria > Actinomycetota > Corynebacterium)
The steps and any description are KEGG's general ones. This genome's genes are matched to them by orthology.
Only part of this genome's gene assignments is listed here.
Class: Genetic Information Processing > Replication and repair

[Genes]
ligA (LH390_04880): NAD-dependent DNA ligase LigA [K01972; EC 6.5.1.2]
LH390_02905: UvrD-helicase domain-containing protein [K03657; EC 5.6.2.4]
LH390_02920: ATP-dependent DNA helicase UvrD2 [K03657; EC 5.6.2.4]
LH390_03255: UvrD-helicase domain-containing protein [K03657; EC 5.6.2.4]
uvrA (LH390_05295): excinuclease ABC subunit A [K03701]
uvrB (LH390_05265): excinuclease ABC subunit B [K03702]
uvrC (LH390_06140): excinuclease ABC subunit C [K03703]
mfd (LH390_03745): transcription-repair coupling factor [K03723; EC 5.6.2.4]
LH390_03105: DEAD/DEAH box helicase [K10843; EC 5.6.2.4]
